Thiazole Biosynthesis I (SMP0470065)

Organism: Megasphaera elsdenii DSM 20460
Category: Metabolite Pathway / Metabolic
Propagated by homology from SMP0002055

Description
This pathway demonstrate the biosynthesis of thiazole moiety in E.coli K-12 strain and Salmonella enterica serovar Typhimurium. L-Tyrosine is generated from tyrosine biosynthesis. With S-Adenosylmethionine and NADPH, L-Tyrosine can be catalyzed into four different small molecules: 4-methylcatechol, dehydroglycine, 5'-deoxyadenosine and L-methionine as well as NADP by dehydroglycine synthase (encoded by thiH gene). Meanwhile, 1-deoxyxylulose-5-phosphate synthase (encoded by dxs gene) catalyzes pyruvic acid and D-Glyceraldehyde 3-phosphate into 1-Deoxy-D-xylulose 5-phosphate. The final reaction of the pathway is facilitated by thiazole synthase (encoded by thiG and thiH), which require a thiocarboxy-[ThiS-Protein], 1-deoxy-D-xylulose 5-phosphate and 2-iminoacetate to form 2-((2R,5Z)-2-Carboxy-4-methylthiazol-5(2H)-ylidene)ethyl phosphate for Thiamin Diphosphate Biosynthesis, as well as a ThiS sulfur-carrier protein and water.

Proteins
Transketolase; Thiazole synthase

Genes in the diagram
MELS_0327, MELS_1839

Compounds and other labels in the diagram
1-Deoxy-D-xylulose 5-phosphate; 2-((2R,5Z)-2-Carboxy-4-methylthiazol-5(2H)-ylidene)ethyl phosphate; 4-Methylcatechol; 5'-Deoxyadenosine; a thiocarboxy-[ThiS-Protein]; a ThiS sulfur-carrier protein; Carbon dioxide; D-Glyceraldehyde 3-phosphate; Dehydroglycine; Hydrogen Ion; L-Methionine; L-Tyrosine; NADP; NADPH; Protein; Pyruvic acid; S-Adenosylmethionine; Thiamine pyrophosphate; Thiazole; Water

Reactions among these elements
1. 1-Deoxy-D-xylulose 5-phosphate + Dehydroglycine + a thiocarboxy-[ThiS-Protein] => 2-((2R,5Z)-2-Carboxy-4-methylthiazol-5(2H)-ylidene)ethyl phosphate + a ThiS sulfur-carrier protein + 2 Water; catalyst: thiazole synthase